Glyoxylate cycle in Chryseobacterium soldanellicola

Class: Carbohydrate metabolism. Proteins placed by automatic annotation (unreviewed entries).

Sub-pathway: (S)-malate from isocitrate
Step 2 of 2: malate synthase (EC 2.3.3.9). Genes: SAMN05421664_2488 (A0A1H1DHN9)
  glyoxylate + acetyl-CoA + H2O = (S)-malate + CoA + H(+) [RHEA:18181]
